AGORA2 Lactobacillus helveticus H10: Sulfur metabolism
Organism: Lactobacillus helveticus H10
3 reactions and 9 genes.
Reactions are grouped by the subsystem they have in other AGORA2 strains.

1. 2-mercaptoethanesulfonate,acetoacetate:NADP+ oxidoreductase (MESAAOR)
   Acetoacetate + Coenzyme M + Nicotinamide adenine dinucleotide phosphate ⇌ Carbon dioxide + Nicotinamide adenine dinucleotide phosphate - reduced + 2-(2-Oxopropylthio)ethanesulfonate  (cytoplasm)
   Genes: WP_014563129.1

2. Thioredoxin reductase (EC 1.8.1.9) (TRDRr)
   proton + Nicotinamide adenine dinucleotide phosphate - reduced + Oxidized thioredoxin ⇌ Nicotinamide adenine dinucleotide phosphate + Reduced thioredoxin  (cytoplasm)
   Genes: LBHH_RS02535 or LBHH_RS02210

3. Thiosulfate thiol sulfurtransferase (TSULST)
   2 Reduced glutathione + thiosulfate(2-) ⇌ Oxidized glutathione + Hydrogen sulfide + Sulfite  (cytoplasm)
   Genes: LBHH_RS00190 or LBHH_RS06845 or WP_012211560.1 or WP_014563860.1 or LBHH_RS00185 or WP_014563819.1